microRNA family: miR-187 (seed CGUGUCU)
Species: Xenopus tropicalis
Database: TargetScanHuman 8.0
Description: Members: xtr-miR-187 UCGUGUCUUGUGUUGCAGCCA
Method: default predictions from seed matches in 3' UTRs; a lower score predicts stronger repression; sites lie in this species' sequence aligned to the human 3' UTR, and genes are matched by the human symbol

Score from -0.4 to -0.2 (1):
- hipk3 (homeodomain interacting protein kinase 3)
